Campylobacter lari subsp. concheus RM19222
==========================================

Carbohydrate-active enzymes of this genome, by CAZy family (locus or protein name [GenBank protein]).
Taxonomy ID: 488545
Lineage: cellular organisms; Bacteria; Pseudomonadati; Campylobacterota; Epsilonproteobacteria; Campylobacterales; Campylobacteraceae; Campylobacter; Campylobacter lari
Glycoside Hydrolases (GH) in 4 proteins; GlycosylTransferases (GT) in 23 proteins; Carbohydrate Esterases (CE) in 1 proteins; Carbohydrate-Binding Modules (CBM) in 1 proteins

GH23
  CLC19222_00738 (SlT) [XMD57535.1]
GH23+CBM50
  CLC19222_00665 (MltD) [XMD57462.1]
GH73
  CLC19222_00053 [XMD56894.1]
GHnc
  CLC19222_00012 [XMD56855.1]
GT2
  CLC19222_01201 [XMD57984.1]
  CLC19222_01192 (WaaV) [XMD57978.1]
  CLC19222_01199 [XMD57982.1]
GT2+GT2
  CLC19222_01202 [XMD57985.1]
GT4
  CLC19222_01198 [XMD57981.1]
  CLC19222_01211 (PglA) [XMD57994.1]
  CLC19222_01208 (PglH) [XMD57991.1]
  CLC19222_01209 (PglJ) [XMD57992.1]
GT9
  CLC19222_01191 (WaaF) [XMD57977.1]
  CLC19222_01204 (WaaC) [XMD57987.1]
GT19
  CLC19222_01329 (LpxB) [XMD58109.1]
GT25
  CLC19222_01193 [XMD57979.1]
GT28
  CLC19222_00770 (MurG) [XMD57565.1]
GT30
  CLC19222_00957 (KdtA) [XMD57747.1]
GT32
  CLC19222_01200 [XMD57983.1]
GT51
  CLC19222_01032 (PbpA) [XMD57822.1]
  CLC19222_01453 (PbpB) [XMD58221.1]
GT66
  CLC19222_01210 (PglB) [XMD57993.1]
GT107+GT107
  CLC19222_00322 (KpsC) [XMD57155.1]
GT119
  CLC19222_00596 (FtsW) [XMD57397.1]
  CLC19222_00619 (RodA) [XMD57416.1]
GTnc
  CLC19222_00653 [XMD57450.1]
  CLC19222_01281 (PseG) [XMD58061.1]
CE11
  CLC19222_00215 (LpxC) [XMD57051.1]